SCTR: predicted functional interactions
Reactome functional interaction network. Organism: Homo sapiens.

SCTR has a predicted functional interaction (classifier score) with GPR4 (0.90).